Nucleotide metabolism > purines > catabolism > NSH1-NSH2 nucleoside hydrolase heterodimer > component NSH1
Solanum tuberosum, MapMan bin assignment (PLAZA 5.0)

Identifier: 6.1.5.3.1
Parent bin: Nucleotide metabolism > purines > catabolism > NSH1-NSH2 nucleoside hydrolase heterodimer

Genes assigned to this bin (1):
- LOC102606026 (probable uridine nucleosidase 1)
